Dimethylallyl diphosphate biosynthesis in Leptinotarsa decemlineata

Class: Isoprenoid biosynthesis. Proteins placed by automatic annotation (unreviewed entries).

Sub-pathway: dimethylallyl diphosphate from isopentenyl diphosphate
Step 1 of 1: isopentenyl-diphosphate Delta-isomerase (EC 5.3.3.2). Genes: A0A0H4IVW7
  isopentenyl diphosphate = dimethylallyl diphosphate [RHEA:23284]
